9685 (GEMsforTrophicLevels): Carnitine shuttle (cytosolic)
Organism: Felis catus
57 reactions and 3 genes.

- CoA + O-acetylcarnitine ⇌ acetyl-CoA + L-carnitine in the cytosol. HMR_2591 (EC 2.3.1.21), encoded by ENSFCAG00000006084 or ENSFCAG00000010593 or ENSFCAG00000028060. PMID 14598172, 2351134, 6361812, 8132483.
- butyryl-CoA + L-carnitine ⇌ CoA + O-butanoylcarnitine in the cytosol. HMR_0159 (EC 2.3.1.21), encoded by ENSFCAG00000006084 or ENSFCAG00000010593 or ENSFCAG00000028060. PMID 12133002, 4475632, 5810070.
- CoA + O-propanoylcarnitine ⇌ L-carnitine + propanoyl-CoA in the cytosol. HMR_2594 (EC 2.3.1.21), encoded by ENSFCAG00000006084 or ENSFCAG00000010593 or ENSFCAG00000028060. PMID 12133002, 4475632, 5810070.
- CoA + malonyl-carnitin ⇌ L-carnitine + malonyl-CoA in the cytosol. HMR_2599 (EC 2.3.1.21), encoded by ENSFCAG00000006084 or ENSFCAG00000010593 or ENSFCAG00000028060. PMID 1735445, 1988962, 2355017, 6361812, 7892212.
- CoA + dodecanoylcarnitine ⇌ lauroyl-CoA + L-carnitine in the cytosol. Carnitine O-Palmitoyltransferase (EC 2.3.1.21), encoded by ENSFCAG00000006084 or ENSFCAG00000010593 or ENSFCAG00000028060.
- CoA + tridecanoylcarnitine ⇌ L-carnitine + tridecanoyl-CoA in the cytosol. HMR_2605 (EC 2.3.1.21), encoded by ENSFCAG00000006084 or ENSFCAG00000010593 or ENSFCAG00000028060.
- CoA + tetradecanoylcarnitine ⇌ L-carnitine + myristoyl-CoA in the cytosol. Carnitine O-Palmitoyltransferase (EC 2.3.1.21), encoded by ENSFCAG00000006084 or ENSFCAG00000010593 or ENSFCAG00000028060.
- (9E)-tetradecenoyl-CoA + L-carnitine ⇌ CoA + tetradecenoylcarnitine(5) in the cytosol. Carnitine O-Palmitoyltransferase (EC 2.3.1.21), encoded by ENSFCAG00000006084 or ENSFCAG00000010593 or ENSFCAG00000028060.
- (7Z)-tetradecenoyl-CoA + L-carnitine ⇌ CoA + tetradecenoylcarnitine(7) in the cytosol. HMR_2614 (EC 2.3.1.21), encoded by ENSFCAG00000006084 or ENSFCAG00000010593 or ENSFCAG00000028060.
- 5-tetradecenoyl-CoA + L-carnitine ⇌ CoA + tetradecenoylcarnitine(9) in the cytosol. Carnitine O-Palmitoyltransferase (EC 2.3.1.21), encoded by ENSFCAG00000006084 or ENSFCAG00000010593 or ENSFCAG00000028060.
- CoA + pentadecanoylcarnitine ⇌ L-carnitine + pentadecanoyl-CoA in the cytosol. HMR_2623 (EC 2.3.1.21), encoded by ENSFCAG00000006084 or ENSFCAG00000010593 or ENSFCAG00000028060.
- CoA + L-palmitoylcarnitine ⇌ L-carnitine + palmitoyl-CoA in the cytosol. HMR_2626 (EC 2.3.1.21), encoded by ENSFCAG00000006084 or ENSFCAG00000010593 or ENSFCAG00000028060. PMID 1735445, 1988962, 2355017, 6361812, 7892212, 14517221, 9691089, 11790793, 14711372, 11356169, 9344464.
- 7-hexadecenoyl-CoA + L-carnitine ⇌ CoA + hexadecenoylcarnitine(9) in the cytosol. Carnitine O-Palmitoyltransferase (EC 2.3.1.21), encoded by ENSFCAG00000006084 or ENSFCAG00000010593 or ENSFCAG00000028060.
- CoA + palmitoleoyl-carnitine ⇌ L-carnitine + palmitoleoyl-CoA in the cytosol. HMR_2636 (EC 2.3.1.21), encoded by ENSFCAG00000006084 or ENSFCAG00000010593 or ENSFCAG00000028060. PMID 1735445, 1988962, 2355017, 6361812, 7892212.
- CoA + heptadecanoylcarnitine ⇌ heptadecanoyl-CoA + L-carnitine in the cytosol. HMR_2642 (EC 2.3.1.21), encoded by ENSFCAG00000006084 or ENSFCAG00000010593 or ENSFCAG00000028060.
- (10Z)-heptadecenoyl-CoA + L-carnitine ⇌ CoA + heptadecenoylcarnitine(7) in the cytosol. Carnitine O-Palmitoyltransferase (EC 2.3.1.21), encoded by ENSFCAG00000006084 or ENSFCAG00000010593 or ENSFCAG00000028060.
- 9-heptadecenoyl-CoA + L-carnitine ⇌ CoA + heptadecenoylcarnitine(8) in the cytosol. Carnitine O-Palmitoyltransferase (EC 2.3.1.21), encoded by ENSFCAG00000006084 or ENSFCAG00000010593 or ENSFCAG00000028060.
- CoA + stearoylcarnitine ⇌ L-carnitine + stearoyl-CoA in the cytosol. HMR_2654 (EC 2.3.1.21), encoded by ENSFCAG00000006084 or ENSFCAG00000010593 or ENSFCAG00000028060.
- (13Z)-octadecenoyl-CoA + L-carnitine ⇌ CoA + octadecenoylcarnitine(5) in the cytosol. Carnitine O-Palmitoyltransferase (EC 2.3.1.21), encoded by ENSFCAG00000006084 or ENSFCAG00000010593 or ENSFCAG00000028060.
- CoA + octadecenoylcarnitine(7) ⇌ cis-vaccenoyl-CoA + L-carnitine in the cytosol. HMR_2660 (EC 2.3.1.21), encoded by ENSFCAG00000006084 or ENSFCAG00000010593 or ENSFCAG00000028060.
- CoA + L-oleoylcarnitine ⇌ L-carnitine + oleoyl-CoA in the cytosol. HMR_2663 (EC 2.3.1.21), encoded by ENSFCAG00000006084 or ENSFCAG00000010593 or ENSFCAG00000028060. PMID 1735445, 1988962, 2355017, 6361812, 7892212.
- (9E)-octadecenoyl-CoA + L-carnitine ⇌ (9E)-octadecenoylcarnitine + CoA in the cytosol. Carnitine O-Palmitoyltransferase (EC 2.3.1.21), encoded by ENSFCAG00000006084 or ENSFCAG00000010593 or ENSFCAG00000028060.
- (7Z)-octadecenoyl-CoA + L-carnitine ⇌ CoA + octadecenoylcarnitine(11) in the cytosol. Carnitine O-Palmitoyltransferase (EC 2.3.1.21), encoded by ENSFCAG00000006084 or ENSFCAG00000010593 or ENSFCAG00000028060.
- (6Z,9Z)-octadecadienoyl-CoA + L-carnitine ⇌ (6Z,9Z)-octadecadienoylcarnitine + CoA in the cytosol. HMR_2672 (EC 2.3.1.21), encoded by ENSFCAG00000006084 or ENSFCAG00000010593 or ENSFCAG00000028060.
- CoA + nonadecanoylcarnitine ⇌ L-carnitine + nonadecanoyl-CoA in the cytosol. Carnitine O-Palmitoyltransferase (EC 2.3.1.21), encoded by ENSFCAG00000006084 or ENSFCAG00000010593 or ENSFCAG00000028060.
- CoA + eicosanoylcarnitine ⇌ eicosanoyl-CoA + L-carnitine in the cytosol. HMR_2678 (EC 2.3.1.21), encoded by ENSFCAG00000006084 or ENSFCAG00000010593 or ENSFCAG00000028060.
- (13Z)-eicosenoyl-CoA + L-carnitine ⇌ CoA + eicosenoylcarnitine(7) in the cytosol. Carnitine O-Palmitoyltransferase (EC 2.3.1.21), encoded by ENSFCAG00000006084 or ENSFCAG00000010593 or ENSFCAG00000028060.
- (11Z)-eicosenoyl-CoA + L-carnitine ⇌ CoA + eicosenoylcarnitine(9) in the cytosol. Carnitine O-Palmitoyltransferase (EC 2.3.1.21), encoded by ENSFCAG00000006084 or ENSFCAG00000010593 or ENSFCAG00000028060.
- 9-eicosenoyl-CoA + L-carnitine ⇌ CoA + eicosenoylcarnitine(11) in the cytosol. Carnitine O-Palmitoyltransferase (EC 2.3.1.21), encoded by ENSFCAG00000006084 or ENSFCAG00000010593 or ENSFCAG00000028060.
- (8Z,11Z)-eicosadienoyl-CoA + L-carnitine ⇌ (8Z,11Z)-eicosadienoylcarnitine + CoA in the cytosol. Carnitine O-Palmitoyltransferase (EC 2.3.1.21), encoded by ENSFCAG00000006084 or ENSFCAG00000010593 or ENSFCAG00000028060.
- (5Z,8Z,11Z)-eicosatrienoyl-CoA + L-carnitine ⇌ (5Z,8Z,11Z)-eicosatrienoylcarnitine + CoA in the cytosol. Carnitine O-Palmitoyltransferase (EC 2.3.1.21), encoded by ENSFCAG00000006084 or ENSFCAG00000010593 or ENSFCAG00000028060.
- CoA + heneicosanoylcarnitine ⇌ heneicosanoyl-CoA + L-carnitine in the cytosol. Carnitine O-Palmitoyltransferase (EC 2.3.1.21), encoded by ENSFCAG00000006084 or ENSFCAG00000010593 or ENSFCAG00000028060.
- CoA + docosanoylcarnitine ⇌ docosanoyl-CoA + L-carnitine in the cytosol. Carnitine O-Palmitoyltransferase (EC 2.3.1.21), encoded by ENSFCAG00000006084 or ENSFCAG00000010593 or ENSFCAG00000028060.
- (13Z)-docosenoyl-CoA + L-carnitine ⇌ CoA + docosenoylcarnitine in the cytosol. Carnitine O-Palmitoyltransferase (EC 2.3.1.21), encoded by ENSFCAG00000006084 or ENSFCAG00000010593 or ENSFCAG00000028060.
- (11Z)-docosenoyl-CoA + L-carnitine ⇌ CoA + docosenoylcarnitine(11) in the cytosol. Carnitine O-Palmitoyltransferase (EC 2.3.1.21), encoded by ENSFCAG00000006084 or ENSFCAG00000010593 or ENSFCAG00000028060.
- CoA + octadecatrienoylcarnitine ⇌ L-carnitine + linolenoyl-CoA in the cytosol. Carnitine O-Palmitoyltransferase (EC 2.3.1.21), encoded by ENSFCAG00000006084 or ENSFCAG00000010593 or ENSFCAG00000028060.
- (6Z,9Z,12Z,15Z)-octadecatetraenoyl-CoA + L-carnitine ⇌ (6Z,9Z,12Z,15Z)-octadecatetraenoylcarnitine + CoA in the cytosol. HMR_2714 (EC 2.3.1.21), encoded by ENSFCAG00000006084 or ENSFCAG00000010593 or ENSFCAG00000028060.
- (8Z,11Z,14Z,17Z)-eicosatetraenoyl-CoA + L-carnitine ⇌ (8Z,11Z,14Z,17Z)-eicosatetraenoylcarnitine + CoA in the cytosol. HMR_2717 (EC 2.3.1.21), encoded by ENSFCAG00000006084 or ENSFCAG00000010593 or ENSFCAG00000028060.
- (5Z,8Z,11Z,14Z,17Z)-eicosapentaenoyl-CoA + L-carnitine ⇌ (5Z,8Z,11Z,14Z,17Z)-eicosapentaenoylcarnitine + CoA in the cytosol. HMR_2720 (EC 2.3.1.21), encoded by ENSFCAG00000006084 or ENSFCAG00000010593 or ENSFCAG00000028060.
- (7Z,10Z,13Z,16Z,19Z)-docosapentaenoyl-CoA + L-carnitine ⇌ (7Z,10Z,13Z,16Z,19Z)-docosapentaenoylcarnitine + CoA in the cytosol. HMR_2726 (EC 2.3.1.21), encoded by ENSFCAG00000006084 or ENSFCAG00000010593 or ENSFCAG00000028060.
- (4Z,7Z,10Z,13Z,16Z,19Z)-docosahexaenoyl-CoA + L-carnitine ⇌ CoA + docosahexaenoylcarnitine in the cytosol. HMR_2730 (EC 2.3.1.21), encoded by ENSFCAG00000006084 or ENSFCAG00000010593 or ENSFCAG00000028060.
- (11Z,14Z,17Z)-eicosatrienoyl-CoA + L-carnitine ⇌ (11Z,14Z,17Z)-eicosatrienoylcarnitine + CoA in the cytosol. Carnitine O-Palmitoyltransferase (EC 2.3.1.21), encoded by ENSFCAG00000006084 or ENSFCAG00000010593 or ENSFCAG00000028060.
- 13,16,19-docosatrienoyl-CoA + L-carnitine ⇌ 13,16,19-docosatrienoylcarnitine + CoA in the cytosol. Carnitine O-Palmitoyltransferase (EC 2.3.1.21), encoded by ENSFCAG00000006084 or ENSFCAG00000010593 or ENSFCAG00000028060.
- 10,13,16,19-docosatetraenoyl-CoA + L-carnitine ⇌ 10,13,16,19-docosatetraenoylcarnitine + CoA in the cytosol. Carnitine O-Palmitoyltransferase (EC 2.3.1.21), encoded by ENSFCAG00000006084 or ENSFCAG00000010593 or ENSFCAG00000028060.
- CoA + linoleic-carnitine ⇌ L-carnitine + linoleoyl-CoA in the cytosol. HMR_2742 (EC 2.3.1.21), encoded by ENSFCAG00000006084 or ENSFCAG00000010593 or ENSFCAG00000028060. PMID 1735445, 1988962, 2355017, 6361812, 7892212.
- CoA + gamma-linolenoylcarnitine ⇌ gamma-linolenoyl-CoA + L-carnitine in the cytosol. HMR_2746 (EC 2.3.1.21), encoded by ENSFCAG00000006084 or ENSFCAG00000010593 or ENSFCAG00000028060.
- CoA + eicosatrienoylcarnitine ⇌ dihomo-gamma-linolenoyl-CoA + L-carnitine in the cytosol. HMR_2752 (EC 2.3.1.21), encoded by ENSFCAG00000006084 or ENSFCAG00000010593 or ENSFCAG00000028060.
- arachidonyl-carnitine + CoA ⇌ arachidonyl-CoA + L-carnitine in the cytosol. HMR_2755 (EC 2.3.1.21), encoded by ENSFCAG00000006084 or ENSFCAG00000010593 or ENSFCAG00000028060. PMID 1735445, 1988962, 2355017, 6361812, 7892212.
- (7Z,10Z,13Z,16Z)-docosatetraenoyl-CoA + L-carnitine ⇌ CoA + ocosatetraenoylcarnitine in the cytosol. HMR_2759 (EC 2.3.1.21), encoded by ENSFCAG00000006084 or ENSFCAG00000010593 or ENSFCAG00000028060.
- (4Z,7Z,10Z,13Z,16Z)-docosapentaenoyl-CoA + L-carnitine ⇌ (4Z,7Z,10Z,13Z,16Z)-docosapentaenoylcarnitine + CoA in the cytosol. HMR_2762 (EC 2.3.1.21), encoded by ENSFCAG00000006084 or ENSFCAG00000010593 or ENSFCAG00000028060.
- (11Z,14Z)-eicosadienoyl-CoA + L-carnitine ⇌ CoA + eicosadienoylcarnitine in the cytosol. Carnitine O-Palmitoyltransferase (EC 2.3.1.21), encoded by ENSFCAG00000006084 or ENSFCAG00000010593 or ENSFCAG00000028060.
- (13Z,16Z)-docosadienoyl-CoA + L-carnitine ⇌ (13Z,16Z)-docosadienoylcarnitine + CoA + H+ in the cytosol. Carnitine O-Palmitoyltransferase (EC 2.3.1.21), encoded by ENSFCAG00000006084 or ENSFCAG00000010593 or ENSFCAG00000028060.
- 10,13,16-docosatrienoyl-CoA + L-carnitine ⇌ 10,13,16-docosatrienoylcarnitine + CoA in the cytosol. Carnitine O-Palmitoyltransferase (EC 2.3.1.21), encoded by ENSFCAG00000006084 or ENSFCAG00000010593 or ENSFCAG00000028060.
- 12,15,18,21-tetracosatetraenoyl-CoA + L-carnitine ⇌ 12,15,18,21-tetracosatetraenoylcarnitine + CoA in the cytosol. HMR_2877 (EC 2.3.1.21), encoded by ENSFCAG00000006084 or ENSFCAG00000010593 or ENSFCAG00000028060.
- CoA + L-octanoylcarnitine ⇌ L-carnitine + octanoyl-CoA in the cytosol. HMR_3032 (EC 2.3.1.21), encoded by ENSFCAG00000006084 or ENSFCAG00000010593 or ENSFCAG00000028060. PMID 1735445, 1988962, 2355017, 6361812, 7892212.
- 4(R),8-dimethyl-nonanoyl-CoA + L-carnitine ⇌ 4,8-dimethylnonanoylcarnitine + CoA in the cytosol. HMR_3521, no gene assigned.
- 2(S),6-dimethyl-heptanoyl-CoA + L-carnitine ⇌ 2,6-dimethylheptanoyl-carnitine + CoA in the cytosol. HMR_8419, no gene assigned.